A KEGG organism pathway
Organism: Emydura macquarii macquarii (eastern short-necked turtle) (Eukaryotes > Animals > Reptiles > Testudines)
Derived from the reference map by orthology, which does not show that the pathway is active here.
Only part of this genome's gene assignments is listed here.

## Interactions and regulation (reference wiring, genes placed by orthology)
* CTU1 activates CTU2.
* NFS1 activates MOCS3.
* URM1 activates MOCS3.
* 137151252 [MOCS2B] binds MOCS3 and 137151254 [MOCS2A].

## Genes
* 137151252: molybdopterin synthase catalytic subunit [K03635; EC 2.8.1.12]
* NFS1 (137152309): cysteine desulfurase [K04487; EC 2.8.1.7]
* MOCS3 (137157088): adenylyltransferase and sulfurtransferase [K11996; EC 2.7.7.80, 2.8.1.11]
* URM1 (137148896): ubiquitin related modifier 1 [K12161]
* CTU1 (137157946): cytoplasmic tRNA 2-thiolation protein 1 [K14168; EC 2.7.7.-]
* CTU2 (137147841): cytoplasmic tRNA 2-thiolation protein 2 [K14169]
* 137151254: molybdopterin synthase sulfur carrier subunit [K21232]

The pathway described above: Sulfur relay system - Emydura macquarii macquarii (eastern short-necked turtle)
KEGG pathway emq04122
Class: Genetic Information Processing > Folding, sorting and degradation

Ubiquitin and ubiquitin-like proteins (Ubls) are signalling messengers that control many cellular functions, such as cell proliferation, apoptosis, and DNA repair. It is suggested that Ub-protein modification evolved from prokaryotic sulfurtransfer systems. Molybdenum cofactor (Moco) and thiamin are sulfur-containing cofactors whose biosynthesis includes a key sulfur transfer step that uses unique sulfur carrier proteins, MoaD and ThiS. Ubiquitin, MoaD, and ThiS are all structurally related proteins whose C-termini are activated through adenylation by homologous E1-like enzymes. s2T biosynthesis may share similar chemistry with Moco and thiamin synthesis. In Saccharomyces cerevisiae, Urm1 and Uba4 function as part of a ubl protein conjugation system, though they have sequence homology to bacterial sulfur-transfer enzymes and the ability to function in sulfur transfer.
